Pathway: Arginine and proline metabolism - Pseudoalteromonas carrageenovora
KEGG pathway pcar00330
Organism: Pseudoalteromonas carrageenovora (Prokaryotes > Bacteria > other Gammaproteobacteria > Pseudoalteromonas)
Derived from the reference map by orthology, which does not show that the pathway is active here.
Class: Metabolism > Amino acid metabolism

Polyamine biosynthesis, arginine => agmatine => putrescine => spermidine (module M00133, complete in this genome)
Step 1: L-Arginine => Agmatine. L-Arginine <=> Agmatine + CO2 (R00566, EC 4.1.1.19). Catalysed by arginine decarboxylase: PC2016_0194, PC2016_1098.
Step 2: Agmatine => Putrescine. Agmatine + H2O <=> Putrescine + Urea (R01157, EC 3.5.3.11). Catalysed by agmatinase: PC2016_1099, PC2016_3433.
Step 3: New starting compound: S-Adenosyl-L-methionine => S-Adenosylmethioninamine. S-Adenosyl-L-methionine + H+ <=> S-Adenosylmethioninamine + CO2 (R00178, EC 4.1.1.50). Catalysed by S-adenosylmethionine decarboxylase: PC2016_2940.
Step 4: S-Adenosylmethioninamine + Putrescine => Spermidine. S-Adenosylmethioninamine + Putrescine <=> 5'-Methylthioadenosine + Spermidine (R01920, EC 2.5.1.16). Catalysed by spermidine synthase: PC2016_0036, PC2016_0193, PC2016_2982, PC2016_3840.

Proline biosynthesis, glutamate => proline (module M00015, complete in this genome)
Step 1: L-Glutamate => L-Glutamyl 5-phosphate. ATP + L-Glutamate <=> ADP + L-Glutamyl 5-phosphate (R00239, EC 2.7.2.11). Catalysed by glutamate 5-kinase: PC2016_0750, PC2016_2895.
Step 2: L-Glutamyl 5-phosphate => L-Glutamate 5-semialdehyde. L-Glutamate 5-semialdehyde + Orthophosphate + NADP+ <=> L-Glutamyl 5-phosphate + NADPH + H+ (R03313, EC 1.2.1.41). Catalysed by glutamate-5-semialdehyde dehydrogenase: PC2016_2894.
Step 3: L-Glutamate 5-semialdehyde <=> (S)-1-Pyrroline-5-carboxylate. L-Glutamate 5-semialdehyde <=> (S)-1-Pyrroline-5-carboxylate + H2O (R03314). Non-enzymatic.
Step 4: (S)-1-Pyrroline-5-carboxylate <=> L-Proline. L-Proline + NADP+ <=> (S)-1-Pyrroline-5-carboxylate + NADPH + H+ (R01251, EC 1.5.1.2). Catalysed by pyrroline-5-carboxylate reductase: PC2016_2727.

Proline degradation, proline => glutamate (module M00970, complete in this genome)
Step 1: L-Proline => (S)-1-Pyrroline-5-carboxylate. L-Proline + Quinone <=> (S)-1-Pyrroline-5-carboxylate + Hydroquinone (R01253, EC 1.5.5.2). Catalysed by RHH-type transcriptional regulator, proline utilization regulon repressor / proline dehydrogenase / delta 1-pyrroline-5-carboxylate dehydrogenase: PC2016_2445.
Step 2: (S)-1-Pyrroline-5-carboxylate <=> L-Glutamate 5-semialdehyde. L-Glutamate 5-semialdehyde <=> (S)-1-Pyrroline-5-carboxylate + H2O (R03314). Non-enzymatic.
Step 3: L-Glutamate 5-semialdehyde => L-Glutamate. L-Glutamate 5-semialdehyde + NADP+ + H2O <=> L-Glutamate + NADPH + H+ (R13148, EC 1.2.1.88). Catalysed by RHH-type transcriptional regulator, proline utilization regulon repressor / proline dehydrogenase / delta 1-pyrroline-5-carboxylate dehydrogenase: PC2016_2445.

Arginine succinyltransferase pathway, arginine => glutamate (module M00879, partly present)
Step 1: L-Arginine => N2-Succinyl-L-arginine. Succinyl-CoA + L-Arginine <=> CoA + N2-Succinyl-L-arginine (R00832, EC 2.3.1.109). Catalysed by arginine N-succinyltransferase: PC2016_2944, PC2016_3324.
Step 2: N2-Succinyl-L-arginine => N2-Succinyl-L-ornithine. N2-Succinyl-L-arginine + 2 H2O <=> N2-Succinyl-L-ornithine + CO2 + 2 Ammonia (R04189, EC 3.5.3.23). Catalysed by succinylarginine dihydrolase: PC2016_3677.
Step 3: N2-Succinyl-L-ornithine => N-Succinyl-L-glutamate 5-semialdehyde. Reaction R04217. No gene is listed for this step.
Step 4: N-Succinyl-L-glutamate 5-semialdehyde => N-Succinyl-L-glutamate. N-Succinyl-L-glutamate 5-semialdehyde + NAD+ + H2O <=> N-Succinyl-L-glutamate + NADH + H+ (R05049, EC 1.2.1.71). Catalysed by succinylglutamic semialdehyde dehydrogenase: PC2016_2943, PC2016_3325.
Step 5: N-Succinyl-L-glutamate => L-Glutamate. N-Succinyl-L-glutamate + H2O <=> L-Glutamate + Succinate (R00411, EC 3.5.1.96). Catalysed by succinylglutamate desuccinylase: PC2016_1706.

Further reactions
* (S)-1-Pyrroline-5-carboxylate <=> L-Proline. L-Proline + NAD+ <=> (S)-1-Pyrroline-5-carboxylate + NADH + H+ (R01248, EC 1.5.1.2). Catalysed by pyrroline-5-carboxylate reductase: PC2016_2727.
* L-Ornithine => Putrescine. L-Ornithine <=> Putrescine + CO2 (R00670, EC 4.1.1.17). Catalysed by ornithine decarboxylase: PC2016_3328.
* 4-Guanidinobutanamide => 4-Guanidinobutanoate. 4-Guanidinobutanamide + H2O <=> 4-Guanidinobutanoate + Ammonia (R03180, EC 3.5.1.4). Catalysed by amidase: PC2016_3341, PC2016_3573.
* N-Carbamoylputrescine => Putrescine. N-Carbamoylputrescine + H2O <=> Putrescine + CO2 + Ammonia (R01152, EC 3.5.1.53). Catalysed by N-carbamoylputrescine amidase: PC2016_1912.
* Putrescine => N-Acetylputrescine. Acetyl-CoA + Putrescine <=> CoA + N-Acetylputrescine (R01154, EC 2.3.1.57). Catalysed by diamine N-acetyltransferase: PC2016_3855.
* L-Glutamate 5-semialdehyde => L-Glutamate. L-Glutamate 5-semialdehyde + NAD+ + H2O <=> L-Glutamate + NADH + H+ (R00245, EC 1.2.1.88). Catalysed by RHH-type transcriptional regulator, proline utilization regulon repressor / proline dehydrogenase / delta 1-pyrroline-5-carboxylate dehydrogenase: PC2016_2445.
* (S)-1-Pyrroline-5-carboxylate => L-Glutamate. (S)-1-Pyrroline-5-carboxylate + NAD+ + 2 H2O <=> L-Glutamate + NADH + H+ (R00707, EC 1.2.1.88). Catalysed by RHH-type transcriptional regulator, proline utilization regulon repressor / proline dehydrogenase / delta 1-pyrroline-5-carboxylate dehydrogenase: PC2016_2445.
* L-1-Pyrroline-3-hydroxy-5-carboxylate => Hydroxyproline. Hydroxyproline + NAD+ <=> L-1-Pyrroline-3-hydroxy-5-carboxylate + NADH + H+ (R03291, EC 1.5.1.2). Catalysed by pyrroline-5-carboxylate reductase: PC2016_2727.
* L-1-Pyrroline-3-hydroxy-5-carboxylate => Hydroxyproline. Hydroxyproline + NADP+ <=> L-1-Pyrroline-3-hydroxy-5-carboxylate + NADPH + H+ (R03293, EC 1.5.1.2). Catalysed by pyrroline-5-carboxylate reductase: PC2016_2727.
* L-4-Hydroxyglutamate semialdehyde => L-erythro-4-Hydroxyglutamate. L-erythro-4-Hydroxyglutamate + NADH + H+ <=> L-4-Hydroxyglutamate semialdehyde + NAD+ + H2O (R05051, EC 1.2.1.88). Catalysed by RHH-type transcriptional regulator, proline utilization regulon repressor / proline dehydrogenase / delta 1-pyrroline-5-carboxylate dehydrogenase: PC2016_2445.
* L-erythro-4-Hydroxyglutamate => (4R)-4-Hydroxy-2-oxoglutarate. L-erythro-4-Hydroxyglutamate + 2-Oxoglutarate <=> (4R)-4-Hydroxy-2-oxoglutarate + L-Glutamate (R05052, EC 2.6.1.1). Catalysed by aspartate aminotransferase: PC2016_2277.
* L-1-Pyrroline-3-hydroxy-5-carboxylate => L-erythro-4-Hydroxyglutamate. L-1-Pyrroline-3-hydroxy-5-carboxylate + NAD+ + 2 H2O <=> L-erythro-4-Hydroxyglutamate + NADH + H+ (R04444, EC 1.2.1.88). Catalysed by RHH-type transcriptional regulator, proline utilization regulon repressor / proline dehydrogenase / delta 1-pyrroline-5-carboxylate dehydrogenase: PC2016_2445.
* L-1-Pyrroline-3-hydroxy-5-carboxylate => L-erythro-4-Hydroxyglutamate. L-1-Pyrroline-3-hydroxy-5-carboxylate + NADP+ + 2 H2O <=> L-erythro-4-Hydroxyglutamate + NADPH + H+ (R04445, EC 1.2.1.88). Catalysed by RHH-type transcriptional regulator, proline utilization regulon repressor / proline dehydrogenase / delta 1-pyrroline-5-carboxylate dehydrogenase: PC2016_2445.
* L-Ornithine <=> L-Proline. L-Ornithine <=> L-Proline + Ammonia (R00671, EC 4.3.1.12). Catalysed by ornithine cyclodeaminase: PC2016_3194.

Modules complete in this genome
* Polyamine biosynthesis, arginine => agmatine => putrescine => spermidine (M00133)
* Proline biosynthesis, glutamate => proline (M00015)
* Proline degradation, proline => glutamate (M00970)
